5-phospho-alpha-D-ribose 1-diphosphate biosynthesis in Altererythrobacter lutimaris

Class: Metabolic intermediate biosynthesis. Proteins placed by automatic annotation (unreviewed entries).

Sub-pathway: 5-phospho-alpha-D-ribose 1-diphosphate from D-ribose 5-phosphate (route I)
Step 1 of 1: ribose-phosphate diphosphokinase (EC 2.7.6.1). Genes: prs (HUO12_11480, A0A850HEE6)
  D-ribose 5-phosphate + ATP = 5-phospho-alpha-D-ribose 1-diphosphate + AMP + H(+) [RHEA:15609]
